Secondary metabolism > phenolics > flavonoid biosynthesis > anthocyanidins > dihydroflavonol 4-reductase
Oryza sativa ssp. indica, MapMan bin assignment (PLAZA 5.0)

Identifier: 9.2.2.10.1
Parent bin: Secondary metabolism > phenolics > flavonoid biosynthesis > anthocyanidins

Genes assigned to this bin (1):
- OsR498G0101599900.01
